Fanconi anemia pathway - Dendroctonus ponderosae (mountain pine beetle)
KEGG pathway dpa03460
Organism: Dendroctonus ponderosae (mountain pine beetle) (Eukaryotes > Animals > Insects > Coleoptera)
The steps and any description are KEGG's general ones. This genome's genes are matched to them by orthology.
Class: Genetic Information Processing > Replication and repair

The Fanconi anemia pathway is required for the efficient repair of damaged DNA, especially interstrand cross-links (ICLs). DNA ICL is directly recognized by FANCM and associated proteins, that recruit the FA core complex. The FA core complex monoubiquitinates FANCD2 and FANCI. The monoubiquitinated FANCD2/FANCI becomes an active form and interacts with a series of DNA repair proteins and facilitates downstream repair pathways. Fanconi anemia is caused by mutations in one of at least 13 FA genes and is characterized by congenital growth abnormalities, bone marrow failure and cancer predisposition.

## Interactions and regulation (reference wiring, genes placed by orthology)
109537938 [ATR] phosphorylates Fancm and FANCI.
Fancm binds 109539670 [APITD1]/109536354 [STRA13].
109537938 [ATR] phosphorylates 109535763 [BRCA1].
The complex of Usp1 + 109536651 [WDR48] inhibits Fancl.
The complex of Fancm + Fancl + 109545657 [UBE2T] + 109539670 [APITD1]/109536354 [STRA13] + 109543608 [HES1] ubiquitinates FANCI and 109535725 [FANCD2].
109535725 [FANCD2] activates 109538176 [FAN1].
109538176 [FAN1] activates the complex of Mlh1 + Pms2.
The complex of 109543144 [RMI1] + 109536778 [TOP3]/109543673 [TOP3] binds Fancm and RpA-70/RPA2/109542495 [RPA3].

## Genes
109537938: serine/threonine-protein kinase ATR [K06640; EC 2.7.11.1]
Fancm (109534061): Fanconi anemia group M protein homolog [K10896]
109539670: centromere protein S [K11511]
109536354: centromere protein X [K15360]
109543608: transcription factor HES-4-B [K06054]
Fancl (109537032): E3 ubiquitin-protein ligase FANCL isoform X1 [K10606; EC 2.3.2.27]
109536651: WD repeat-containing protein 48 [K15361]
Usp1 (109534648): ubiquitin carboxyl-terminal hydrolase 1 [K11832; EC 3.4.19.12]
109545657: ubiquitin-conjugating enzyme E2 T [K13960; EC 2.3.2.23]
FANCI (109535790): Fanconi anemia group I protein homolog [K10895]
109535725: Fanconi anemia group D2 protein homolog [K10891]
spn-A (109536442): DNA repair protein RAD51 homolog 1 [K04482]
109535763: breast cancer type 1 susceptibility protein homolog isoform X1 [K10605; EC 2.3.2.27]
109538176: fanconi-associated nuclease 1 isoform X1 [K15363; EC 3.1.21.-, 3.1.4.1]
Mlh1 (109533117): DNA mismatch repair protein Mlh1 [K08734]
Pms2 (109542271): mismatch repair endonuclease PMS2 [K10858]
Rev1 (109542920): DNA repair protein REV1 [K03515; EC 2.7.7.-]
109540473: DNA polymerase zeta catalytic subunit [K02350; EC 2.7.7.7]
DNApol-eta (109546842): DNA polymerase eta [K03509; EC 2.7.7.7]
PolI (109540611): DNA polymerase iota [K03510; EC 2.7.7.7]
109543144: uncharacterized protein LOC109543144 [K10990]
109536778: DNA topoisomerase 3-alpha [K03165; EC 5.6.2.1]
109543673: DNA topoisomerase 3-beta-1 isoform X1 [K03165; EC 5.6.2.1]
RpA-70 (109535559): replication protein [K07466]
RPA2 (109536262): replication protein [K10739]
109542495: replication protein [K10740]
mus81 (109546330): crossover junction endonuclease MUS81 isoform X1 [K08991; EC 3.1.22.-]
109546212: crossover junction endonuclease EME1 isoform X1 [K10882; EC 3.1.22.-]
mei-9 (109538580): DNA repair endonuclease XPF [K10848; EC 3.1.-.-]
Ercc1 (109544693): DNA excision repair protein ERCC-1 [K10849]
109543757: structure-specific endonuclease subunit SLX1 isoform X1 [K15078; EC 3.6.1.-]
